MapMan bin: Enzyme classification > EC_5 isomerases > EC_5.2 cis-trans-isomerase
Species: Coffea canephora
Database: MapMan bin assignment (PLAZA 5.0)
Identifier: 50.5.2
Parent bin: Enzyme classification > EC_5 isomerases

Genes assigned to this bin (4):
Cc01_g21560 Cc05_g16030 Cc06_g07400 Cc11_g13260
